Menaquinone biosynthesis in Lactococcus termiticola

Class: Quinol/quinone metabolism. Proteins placed by automatic annotation (unreviewed entries).

Sub-pathway: menaquinol from 1,4-dihydroxy-2-naphthoate
Step 2 of 2: demethylmenaquinone methyltransferase (EC 2.1.1.163). Genes: ubiE (NtB2_01289, A0A2R5HKM5)
  a 2-demethylmenaquinol + S-adenosyl-L-methionine = a menaquinol + S-adenosyl-L-homocysteine + H(+) [RHEA:42640]

Not placed at a step:
Member: 2-succinyl-5-enolpyruvyl-6-hydroxy-3-cyclohexene-1-carboxylic-acid synthase (EC 2.2.1.9). Genes: menD (NtB2_00533, A0A2R5HJI2)
  isochorismate + 2-oxoglutarate + H(+) = 5-enolpyruvoyl-6-hydroxy-2-succinyl-cyclohex-3-ene-1-carboxylate + CO2 [RHEA:25593]
Member: 1,4-dihydroxy-2-naphthoyl-CoA synthase (EC 4.1.3.36). Genes: menB (NtB2_00538, A0A2R5HF05)
  2-succinylbenzoyl-CoA + H(+) = 1,4-dihydroxy-2-naphthoyl-CoA + H2O [RHEA:26562]
Other members. Genes: menA (NtB2_00685, A0A2R5HEW5), rspA (NtB2_00540, A0A2R5HIZ8)
